Organism: Methanomicrobium antiquum DSM 21220, genome GCF_029633915.1 (Euryarchaeota); 8 of 10 orthologous groups of one pathway present.

- PyrB, Asparta (COG0540; Hte carbamoyltransferase, catalytic subunit): L1994_RS03565 (WP_278100316.1, 298 aa)
- AllB, Dihydroorotase (COG0044; EC 3.5.2.3): L1994_RS06265 (WP_278098607.1, 425 aa)
  (S)-dihydroorotate + H2O = N-carbamoyl-L-aspartate + H(+)
- PyrD, Dihydroorotate dehydrogenase (COG0167; EC 1.3.5.2): L1994_RS06685 (WP_278098683.1, 296 aa)
  (S)-dihydroorotate + a quinone = orotate + a quinol
- PyrE, Orotate phosphoribosyltransferase (COG0461; EC 2.4.2.10): L1994_RS06230 (WP_278098601.1, 172 aa)
  orotidine 5'-phosphate + diphosphate = orotate + 5-phospho-alpha-D-ribose 1-diphosphate
- PyrF, Orotidine-5'-phosphate decarboxylase (COG0284; EC 4.1.1.23): L1994_RS10255 (WP_278099344.1, 211 aa)
  orotidine 5'-phosphate + H(+) = UMP + CO2
- PyrH, Uridylate kinase (COG0528; EC 2.7.4.22): L1994_RS01290 (WP_278099896.1, 268 aa), L1994_RS06900 (WP_278098725.1, 234 aa)
  UMP + ATP = UDP + ADP
- Ndk, Nucleoside diphosphate kinase (COG0105; EC 2.7.4.6): L1994_RS07335 (WP_278098804.1, 149 aa)
  (1) a ribonucleoside 5'-diphosphate + ATP = a ribonucleoside 5'-triphosphate + ADP. (2) a 2'-deoxyribonucleoside 5'-diphosphate + ATP = a 2'-deoxyribonucleoside 5'-triphosphate + ADP
- PyrG, CTP synthase (UTP-ammonia lyase) (COG0504; EC 6.3.4.2): L1994_RS01565 (WP_278099947.1, 525 aa)
  UTP + L-glutamine + ATP + H2O = CTP + L-glutamate + ADP + phosphate + 2 H(+)
Not found in this genome: PyrC (COG0418), Adk (COG0563)

Pathway or system: Pyrimidine biosynthesis.
